Transferases: transferring phosphorus-containing groups (EC 2.7) in the metabolic network rhea_XANCP of Xanthomonas campestris pv. campestris (strain ATCC 33913 / DSM 3586 / NCPPB 528 / LMG 568 / P 25)

- glutamate 5-kinase: ADP + L-glutamyl 5-phosphate <=> ATP + L-glutamate [generic compartment 1]. Genes: XCC2239. EC 2.7.2.11
- homoserine kinase: ADP + O-phospho-L-homoserine + H(+) <=> ATP + L-homoserine [generic compartment 1]. Genes: XCC1801. EC 2.7.1.39
- NAD(+) kinase: ADP + NADP(+) + H(+) <=> NAD(+) + ATP [generic compartment 1]. Genes: XCC1546. EC 2.7.1.23
- pantothenate kinase: ADP + H(+) + (R)-4'-phosphopantothenate <=> ATP + (R)-pantothenate [generic compartment 1]. Genes: XCC3937. EC 2.7.1.33
- shikimate kinase: ADP + 3-phosphoshikimate + H(+) <=> ATP + shikimate [generic compartment 1]. Genes: XCC2841. EC 2.7.1.71
- thymidine kinase: ADP + H(+) + dTMP <=> ATP + thymidine [generic compartment 1]. Genes: XCC4143. EC 2.7.1.21
- L-threonylcarbamoyladenylate synthase: hydrogencarbonate + ATP + L-threonine <=> diphosphate + L-threonylcarbamoyladenylate + H2O [generic compartment 1]. Genes: XCC3756. EC 2.7.7.87
- anhydro-N-acetylmuramic acid kinase: N-acetyl-beta-D-muramate 6-phosphate + ADP + H(+) <=> ATP + 1,6-anhydro-N-acetyl-beta-muramate + H2O [generic compartment 1]. Genes: XCC3843. EC 2.7.1.170
- mannose-1-phosphate guanylyltransferase: GTP + alpha-D-mannose 1-phosphate + H(+) <=> GDP-alpha-D-mannose + diphosphate [generic compartment 1]. Genes: XCC0625. EC 2.7.7.13
- 4-(cytidine 5'-diphospho)-2-C-methyl-D-erythritol kinase: ADP + 4-CDP-2-C-methyl-D-erythritol 2-phosphate + H(+) <=> ATP + 4-CDP-2-C-methyl-D-erythritol [generic compartment 1]. Genes: XCC0871. EC 2.7.1.148
- 2-C-methyl-D-erythritol 4-phosphate cytidylyltransferase: CTP + H(+) + 2-C-methyl-D-erythritol 4-phosphate <=> diphosphate + 4-CDP-2-C-methyl-D-erythritol [generic compartment 1]. Genes: XCC1702. EC 2.7.7.60
- tRNA nucleotidyltransferase: tRNA(n) + a ribonucleoside 5'-diphosphate <=> tRNA(n+1) + phosphate [generic compartment 1]. Genes: XCC3251. EC 2.7.7.56
- [protein-PII] uridylyltransferase: [protein-PII]-L-tyrosine + UTP <=> [protein-PII]-uridylyl-L-tyrosine + diphosphate [generic compartment 1]. Genes: XCC1383. EC 2.7.7.59
- CCA tRNA nucleotidyltransferase: a tRNA precursor + 2 CTP + ATP <=> a tRNA with a 3' CCA end + 3 diphosphate [generic compartment 1]. Genes: XCC3407. EC 2.7.7.72
- nucleoside-diphosphate kinase: ADP + a ribonucleoside 5'-triphosphate <=> ATP + a ribonucleoside 5'-diphosphate [generic compartment 1]. Genes: XCC1981. EC 2.7.4.6
- [glutamine synthetase] adenylyltransferase: [glutamine synthetase]-L-tyrosine + ATP <=> [glutamine synthetase]-O(4)-(5'-adenylyl)-L-tyrosine + diphosphate [generic compartment 1]. Genes: XCC3599. EC 2.7.7.42
- DNA-directed RNA polymerase: RNA(n) + a ribonucleoside 5'-triphosphate <=> diphosphate + RNA(n+1) [generic compartment 1]. Genes: XCC0919 or XCC0888 or XCC0889 or XCC3248. EC 2.7.7.6
- polyribonucleotide nucleotidyltransferase: RNA(n) + a ribonucleoside 5'-diphosphate <=> RNA(n+1) + phosphate [generic compartment 1]. Genes: XCC2507. EC 2.7.7.8
- DNA-directed DNA polymerase: diphosphate + DNA(n+1) <=> DNA(n) + a 2'-deoxyribonucleoside 5'-triphosphate [generic compartment 1]. Genes: XCC1101 or XCC0583. EC 2.7.7.7
- 3-deoxy-manno-octulosonate cytidylyltransferase: CTP + 3-deoxy-alpha-D-manno-oct-2-ulosonate <=> diphosphate + CMP-3-deoxy-beta-D-manno-octulosonate [generic compartment 1]. Genes: kdsB. EC 2.7.7.38
- phosphoenolpyruvate--protein phosphotransferase: L-histidyl-[protein] + phosphoenolpyruvate <=> N(pros)-phospho-L-histidyl-[protein] + pyruvate [generic compartment 1]. Genes: XCC2370. EC 2.7.3.9
- malonate decarboxylase holo-[acyl-carrier protein] synthase: apo-[malonate decarboxylase ACP] + 2'-(5''-triphospho-alpha-D-ribosyl)-3'-dephospho-CoA <=> holo-[malonate decarboxylase ACP] + diphosphate [generic compartment 1]. Genes: XCC3613. EC 2.7.7.66
- [isocitrate dehydrogenase (NADP(+))] kinase: L-seryl-[isocitrate dehydrogenase] + ATP <=> O-phospho-L-seryl-[isocitrate dehydrogenase] + ADP [generic compartment 1]. Genes: XCC3780. EC 2.7.11.5
- [glutamine synthetase]-adenylyl-L-tyrosine phosphorylase: [glutamine synthetase]-L-tyrosine + ADP <=> [glutamine synthetase]-O(4)-(5'-adenylyl)-L-tyrosine + phosphate [generic compartment 1]. Genes: XCC3599. EC 2.7.7.89
- nucleoside-diphosphate kinase: ADP + a 2'-deoxyribonucleoside 5'-triphosphate <=> ATP + a 2'-deoxyribonucleoside 5'-diphosphate [generic compartment 1]. Genes: XCC1981. EC 2.7.4.6
- [pyruvate, water dikinase] kinase: [pyruvate, water dikinase] + ADP <=> [pyruvate, water dikinase]-phosphate + AMP [generic compartment 1]. Genes: XCC2165. EC 2.7.11.33
- ([Pyruvate, water dikinase] phosphate) phosphotransferase: [pyruvate, water dikinase] + diphosphate <=> [pyruvate, water dikinase]-phosphate + phosphate [generic compartment 1]. Genes: XCC2165. EC 2.7.4.28
- protein adenylyltransferase: L-tyrosyl-[protein] + ATP <=> O-(5'-adenylyl)-L-tyrosyl-[protein] + diphosphate [generic compartment 1]. Genes: XCC2284. EC 2.7.7.108
- protein adenylyltransferase: L-threonyl-[protein] + ATP <=> 3-O-(5'-adenylyl)-L-threonyl-[protein] + diphosphate [generic compartment 1]. Genes: XCC2284. EC 2.7.7.108
- protein adenylyltransferase: 3-O-(5'-adenylyl)-L-seryl-[protein] + diphosphate <=> L-seryl-[protein] + ATP [generic compartment 1]. Genes: XCC2284. EC 2.7.7.108
- guanylate kinase: GMP + ATP <=> GDP + ADP [generic compartment 1]. Genes: XCC3249. EC 2.7.4.8
- sulfate adenylyltransferase: adenosine 5'-phosphosulfate + diphosphate <=> ATP + H(+) + sulfate [generic compartment 1]. Genes: XCC3172. EC 2.7.7.4
- UMP kinase: UDP + ADP <=> UMP + ATP [generic compartment 1]. Genes: XCC1371. EC 2.7.4.22
- ribose-phosphate diphosphokinase: alpha-D-ribofuranose 5-phosphate + ATP <=> 5-phospho-alpha-D-ribose 1-diphosphate + AMP + 3 H(+) [generic compartment 1]. Genes: XCC0873. EC 2.7.6.1
- pantetheine-phosphate adenylyltransferase: 3'-dephospho-CoA + diphosphate <=> ATP + H(+) + (R)-4'-phosphopantetheine [generic compartment 1]. Genes: XCC2391. EC 2.7.7.3
- (d)CMP kinase: CDP + ADP <=> CMP + ATP [generic compartment 1]. Genes: XCC2195. EC 2.7.4.25
- dephospho-CoA kinase: 3'-dephospho-CoA + ATP <=> ADP + CoA + H(+) [generic compartment 1]. Genes: XCC3102. EC 2.7.1.24
- phosphoglycerate kinase: (2R)-3-phospho-glyceroyl phosphate + ADP <=> ATP + (2R)-3-phosphoglycerate [generic compartment 1]. Genes: XCC3188. EC 2.7.2.3
- glycerol kinase: ADP + sn-glycerol 3-phosphate + H(+) <=> ATP + glycerol [generic compartment 1]. Genes: XCC0358. EC 2.7.1.30
- UDP-N-acetylglucosamine diphosphorylase: UTP + N-acetyl-alpha-D-glucosamine 1-phosphate + H(+) <=> diphosphate + UDP-N-acetyl-alpha-D-glucosamine [generic compartment 1]. Genes: XCC0558. EC 2.7.7.23
- phospho-N-acetylmuramoyl-pentapeptide-transferase: UMP + di-trans,octa-cis-undecaprenyl diphospho-N-acetyl-alpha-D-muramoyl-L-alanyl-D-glutamyl-meso-2,6-diaminopimeloyl-D-alanyl-D-alanine <=> di-trans,octa-cis-undecaprenyl phosphate + UDP-N-acetyl-alpha-D-muramoyl-L-alanyl-gamma-D-glutamyl-meso-2,6-diaminopimeloyl-D-alanyl-D-alanine [generic compartment 1]. Genes: XCC0723. EC 2.7.8.13
- glucose-1-phosphate thymidylyltransferase: diphosphate + dTDP-alpha-D-glucose <=> alpha-D-glucose 1-phosphate + H(+) + dTTP [generic compartment 1]. Genes: XCC0622. EC 2.7.7.24
- 1-phosphofructokinase: ADP + beta-D-fructose 1,6-bisphosphate + H(+) <=> beta-D-fructose 1-phosphate + ATP [generic compartment 1]. Genes: XCC2371. EC 2.7.1.56
- glucokinase: ADP + D-glucose 6-phosphate + H(+) <=> D-glucose + ATP [generic compartment 1]. Genes: XCC2137. EC 2.7.1.2
- acetylglutamate kinase: ADP + N-acetyl-L-glutamyl 5-phosphate <=> ATP + N-acetyl-L-glutamate [generic compartment 1]. Genes: XCC2245. EC 2.7.2.8
- tetraacyldisaccharide 4'-kinase: ADP + a lipid IVA <=> a lipid A disaccharide + ATP [generic compartment 1]. Genes: XCC2119. EC 2.7.1.130
- 3-deoxy-D-manno-octulosonic acid kinase: ADP + a 4-O-phospho-alpha-Kdo-(2->6)-lipid IVA <=> an alpha-Kdo-(2->6)-lipid IVA + ATP [generic compartment 1]. Genes: XCC0993. EC 2.7.1.166
- adenylate kinase: 2 ADP <=> AMP + ATP [generic compartment 1]. Genes: XCC3291. EC 2.7.4.3
- (d)CMP kinase: ADP + dCDP <=> ATP + dCMP [generic compartment 1]. Genes: XCC2195. EC 2.7.4.25
- dTMP kinase: ADP + dTDP <=> ATP + dTMP [generic compartment 1]. Genes: XCC3931. EC 2.7.4.9
